EMBL GEMs Brevibacterium linens BS258: Pyrimidine catabolism
Organism: Brevibacterium linens BS258
3 reactions and 1 gene.
The model file names no subsystems; reactions are grouped by the subsystem or pathway that their identifiers have in BiGG, VMH, KEGG or MetaCyc, so a group may be only a fragment of its pathway.

1. Dihydropyrimidinase (5,6-dihydrouracil), EC 3.5.2.2
   5,6-dihydrouracil + H2O → H+ + N-Carbamoyl-beta-alanine  (cytosol)

2. B-ureidopropionase, EC 3.5.1.6
   2 H+ + H2O + N-Carbamoyl-beta-alanine → Beta-Alanine + CO2 + Ammonium  (cytosol)
   Genes: WP_062860616.1

3. Dihydrouracil dehydrogenase (NADP), EC 1.3.1.2
   5,6-dihydrouracil + NADP+ ⇌ H+ + NADPH + Uracil  (cytosol)